A KEGG organism pathway
Organism: Lagopus muta (rock ptarmigan) (Eukaryotes > Animals > Birds > Galliformes)
Derived from the reference map by orthology, which does not show that the pathway is active here.

## Interactions and regulation (reference wiring, genes placed by orthology)
* TGFBR1/TGFBR2/125696699 [TGFBR2] phosphorylates SMAD2/SMAD3.
* The complex of SH3KBP1 + SH3GL1 group (SH3GL1, SH3GL2, SH3GL3, SH3GLB1, SH3GLB2) + CBL/CBLB binds EGFR group (EGFR, PDGFRA, FGFR2, FGFR3, FGFR4, IGF1R).
* The complex of EPN2/EPN3 + EPS15L1/EPS15 binds EGFR group.
* The complex of CLTA group (CLTA, CLTB, CLTC, 125701542 [CLTC]) + AP2A2/AP2B1/AP2M1 binds 125687540 [EHD2].
* CBL group (CBL, CBLB, NEDD4, NEDD4L, MDM2, TRAF6, ITCH, SMURF1, SMURF2, WWP1) ubiquitinates EGFR group.
* The complex of GRK7 group (GRK7, GRK2, GRK3, GRK4, GRK5, GRK6) + ARRB1 phosphorylates CXCR1 group (CXCR1, CXCR4, 125696030 [CCR5], 125696031 [CCR5]).
* RHOA binds IL15RA/IL2RB/IL2RG.
* SRC phosphorylates CAV1/CAV2/CAV3.
* RAB11FIP1/RAB11FIP5/RAB11FIP2 binds RAB11A/RAB11B/125685689 [RAB11A].
* EHD3 binds RBSN.
* RBSN binds RAB4A.
* RAB4A binds RUFY1.
* VPS45 binds RBSN.
* CHMP5 binds VPS4B/VPS4A.
* VPS4B/VPS4A binds VTA1.
* CHMP7 binds CHMP4B/CHMP4C.
* CHMP4B/CHMP4C binds PDCD6IP.
* CHMP1A/CHMP1B binds the complex of VPS4B/VPS4A + VTA1 and CHMP2B.
* HGS binds STAM/STAM2.
* MVB12A/MVB12B binds PDCD6IP.

## Genes
* PIP5K1C (125684928): phosphatidylinositol 4-phosphate 5-kinase type-1 gamma isoform X1 [K00889; EC 2.7.1.68]
* PIP5K1A (125685809): phosphatidylinositol 4-phosphate 5-kinase type-1 alpha isoform X1 [K00889; EC 2.7.1.68]
* PIP5K1B (125686983): phosphatidylinositol 4-phosphate 5-kinase type-1 beta [K00889; EC 2.7.1.68]
* GRK7 (125697590): rhodopsin kinase GRK7 [K00909; EC 2.7.11.14]
* GRK2 (125694632): beta-adrenergic receptor kinase 1 isoform X1 [K00910; EC 2.7.11.15]
* GRK3 (125701633): beta-adrenergic receptor kinase 2 isoform X1 [K00910; EC 2.7.11.15]
* PLD1 (125697479): phospholipase D1 [K01115; EC 3.1.4.4]
* DNM3 (125693077): dynamin-3 isoform X1 [K01528; EC 3.6.5.5]
* DNM1 (125702442): dynamin-1 isoform X1 [K01528; EC 3.6.5.5]
* HRAS (125694448): GTPase HRas [K02833]
* TRAF6 (125694458): TNF receptor-associated factor 6 [K03175; EC 2.3.2.27]
* HSPA8 (125703699): heat shock cognate 71 kDa protein [K03283]
* 125696030: C-C chemokine receptor type 5-like [K04180]
* 125696031: C-C chemokine receptor type 5-like [K04180]
* CXCR4 (125696554): C-X-C chemokine receptor type 4 [K04189]
* PARD3 (125696452): partitioning defective protein 3 [K04237]
* EGFR (125696492): epidermal growth factor receptor isoform X1 [K04361; EC 2.7.10.1]
* PDGFRA (125692539): platelet-derived growth factor receptor alpha isoform X1 [K04363; EC 2.7.10.1]
* TGFBR2 (125695751): TGF-beta receptor type-2 isoform X1 [K04388; EC 2.7.11.30]
* 125696699: TGF-beta receptor type-2-like [K04388; EC 2.7.11.30]
* CDC42 (125703287): cell division control protein 42 homolog isoform X1 [K04393]
* ARRB1 (125699633): beta-arrestin-1 [K04439]
* SMAD2 (125686954): mothers against decapentaplegic homolog 2 [K04500]
* RHOA (125699000): transforming protein RhoA [K04513]
* CLTA (125687248): clathrin light chain A isoform X1 [K04644]
* CLTB (125700175): clathrin light chain B isoform X1 [K04645]
* 125701542: clathrin heavy chain 2-like isoform X1 [K04646]
* CLTC (125702976): clathrin heavy chain 1 isoform X1 [K04646]
* TGFBR1 (125691395): TGF-beta receptor type-1 isoform X1 [K04674; EC 2.7.11.30]
* SMURF1 (125700994): E3 ubiquitin-protein ligase SMURF1 isoform X1 [K04678; EC 2.3.2.26]
* SMURF2 (125702016): E3 ubiquitin-protein ligase SMURF2 [K04678; EC 2.3.2.26]
* ZFYVE16 (125686472): MAD, mothers against decapentaplegic interacting protein [K04679]
* ZFYVE9 (125694144): MAD, mothers against decapentaplegic interacting protein [K04679]
* STAM (125695686): signal transducing adapter molecule 1 isoform X1 [K04705]
* STAM2 (125696955): signal transducing adapter molecule 2 [K04705]
* CBL (125703652): E3 ubiquitin-protein ligase CBL [K04707; EC 2.3.2.27]
* CXCR1 (125696783): C-X-C chemokine receptor type 1 [K05050]
* IL15RA (125688167): interleukin-15 receptor subunit alpha isoform X1 [K05068]
* IL2RB (125687959): interleukin-2 receptor subunit beta [K05069]
* IL2RG (125699677): cytokine receptor common subunit gamma isoform X1 [K05070]
* IGF1R (125698369): insulin-like growth factor 1 receptor isoform X1 [K05087; EC 2.7.10.1]
* FGFR2 (125693327): fibroblast growth factor receptor 2 isoform X1 [K05093; EC 2.7.10.1]
* FGFR3 (125692392): fibroblast growth factor receptor 3 isoform X1 [K05094; EC 2.7.10.1]
* FGFR4 (125700326): fibroblast growth factor receptor 4 isoform X1 [K05095; EC 2.7.10.1]
* ITCH (125701449): E3 ubiquitin-protein ligase Itchy homolog isoform X1 [K05632; EC 2.3.2.26]
* WWP1 (125690405): NEDD4-like E3 ubiquitin-protein ligase WWP1 isoform X1 [K05633; EC 2.3.2.26]
* SRC (125701451): proto-oncogene tyrosine-protein kinase Src isoform X1 [K05704; EC 2.7.10.2]
* GIT1 (125702998): LOW QUALITY PROTEIN: ARF GTPase-activating protein GIT1 [K05737]
* ARPC5 (125693836): actin-related protein 2/3 complex subunit 5 [K05754]
* ARPC5L (125702439): actin-related protein 2/3 complex subunit 5-like protein [K05754]
* ARPC4 (125698741): actin-related protein 2/3 complex subunit 4 [K05755]
* ARPC3 (125701763): actin-related protein 2/3 complex subunit 3 [K05756]
* ARPC1A (125700767): actin-related protein 2/3 complex subunit 1A [K05757]
* ARPC1B (125700859): actin-related protein 2/3 complex subunit 1B [K05757]
* ARPC2 (125696679): actin-related protein 2/3 complex subunit 2 [K05758]
* PRKCI (125697537): protein kinase C iota type [K06069; EC 2.7.11.13]
* PARD6G (125690990): partitioning defective protein 6 [K06093]
* PARD6A (125699109): partitioning defective protein 6 [K06093]
* PARD6B (125701411): partitioning defective protein 6 [K06093]
* CAV1 (125694104): caveolin-1 [K06278]
* TFRC (125697415): transferrin receptor protein 1 isoform X1 [K06503]
* IGF2R (125689958): cation-independent mannose-6-phosphate receptor isoform X1 [K06564]
* MDM2 (125688066): E3 ubiquitin-protein ligase Mdm2 isoform X1 [K06643; EC 2.3.2.27]
* 125685947: class I histocompatibility antigen, F10 alpha chain-like [K06751]
* 125686243: class I histocompatibility antigen, F10 alpha chain-like [K06751]
* 125686244: class I histocompatibility antigen, F10 alpha chain-like [K06751]
* RAB35 (125701570): ras-related protein Rab-35 [K07876]
* RAB4A (125689034): ras-related protein Rab-4A isoform X1 [K07879]
* RAB5A (125695933): ras-related protein Rab-5A [K07887]
* RAB5B (125685546): ras-related protein Rab-5B [K07888]
* RAB5C (125684583): ras-related protein Rab-5C [K07889]
* RAB31 (125690355): ras-related protein Rab-31 isoform X1 [K07891]
* 125690856: ras-related protein Rab-22A-like [K07891]
* RAB22A (125701445): ras-related protein Rab-22A isoform X1 [K07891]
* RAB7A (125698617): ras-related protein Rab-7a [K07897; EC 3.6.5.2]
* RAB8A (125684879): ras-related protein Rab-8A [K07901]
* RAB10 (125689823): ras-related protein Rab-10 [K07903]
* 125690752: ras-related protein Rab-10-like isoform X1 [K07903]
* 125685689: ras-related protein Rab-11A-like [K07904]
* RAB11A (125698083): ras-related protein Rab-11A [K07904]
* RAB11B (125685001): ras-related protein Rab-11B [K07905]
* ARF1 (125696221): ADP-ribosylation factor 1 [K07937]
* ARF4 (125698642): ADP-ribosylation factor 4 [K07939]
* ARF5 (125684250): ADP-ribosylation factor 5 isoform X1 [K07940]
* ARF6 (125695116): ADP-ribosylation factor 6 [K07941]
* GRK4 (125692647): G protein-coupled receptor kinase 4 isoform X1 [K08291; EC 2.7.11.16]
* GRK5 (125692901): G protein-coupled receptor kinase 5 isoform X1 [K08291; EC 2.7.11.16]
* GRK6 (125700288): G protein-coupled receptor kinase 6 isoform X1 [K08291; EC 2.7.11.16]
* DNAJC6 (125692987): putative tyrosine-protein phosphatase auxilin isoform X1 [K09526]
* 125698236: protein PML-like [K10054; EC 2.3.2.-]
* PML (125698237): protein PML isoform X1 [K10054; EC 2.3.2.-]
* CAPZA1 (125684071): F-actin-capping protein subunit alpha-1 [K10364]
* CAPZA3 (125688201): F-actin-capping protein subunit alpha-3 [K10364]
* CAPZA2 (125694136): F-actin-capping protein subunit alpha-2 isoform X1 [K10364]
* CAPZB (125703344): F-actin-capping protein subunit beta isoform X1 [K10365]
* KIF5B (125696513): kinesin-1 heavy chain isoform X1 [K10396; EC 5.6.1.3]
* KIF5C (125697205): kinesin heavy chain isoform X1 [K10396; EC 5.6.1.3]
* NEDD4 (125698307): E3 ubiquitin-protein ligase NEDD4 isoform X1 [K10591; EC 2.3.2.26]
* SH3GL1 (125684861): endophilin-A2 isoform X1 [K11247]
* SH3GL2 (125686807): endophilin-A1 isoform X1 [K11247]
* SH3GL3 (125698451): endophilin-A3 [K11247]
* SH3GLB1 (125692861): endophilin-B1 isoform X1 [K11248]
* AP2A2 (125694939): AP-2 complex subunit alpha-2 isoform X1 [K11824]
* AP2B1 (125702808): AP-2 complex subunit beta isoform X1 [K11825]
* AP2M1 (125697388): AP-2 complex subunit mu [K11826]
* USP8 (125698436): ubiquitin carboxyl-terminal hydrolase 8 isoform X1 [K11839; EC 3.4.19.12]
* STAMBP (125685341): STAM-binding protein [K11866; EC 3.4.19.12]
* HGS (125702253): hepatocyte growth factor-regulated tyrosine kinase substrate isoform X1 [K12182]
* TSG101 (125694775): tumor susceptibility gene 101 protein [K12183]
* VPS28 (125690861): vacuolar protein sorting-associated protein 28 homolog isoform X1 [K12184]
* VPS37A (125692640): vacuolar protein sorting-associated protein 37A isoform X1 [K12185]
* VPS37C (125695326): vacuolar protein sorting-associated protein 37C [K12185]
* VPS37B (125701681): vacuolar protein sorting-associated protein 37B [K12185]
* VPS37D (125702924): vacuolar protein sorting-associated protein 37D [K12185]
* MVB12A (125686337): multivesicular body subunit 12A [K12186]
* MVB12B (125702500): multivesicular body subunit 12B isoform X1 [K12186]
* SNF8 (125684620): vacuolar-sorting protein SNF8 isoform X1 [K12188]
* VPS25 (125684720): vacuolar protein-sorting-associated protein 25 [K12189]
* VPS36 (125699819): vacuolar protein-sorting-associated protein 36 isoform X1 [K12190]
* CHMP2B (125700436): charged multivesicular body protein 2b [K12192]
* CHMP3 (125691619): charged multivesicular body protein 3 [K12193]
* CHMP4B (125701463): charged multivesicular body protein 4b [K12194]
* CHMP6 (125702302): charged multivesicular body protein 6 [K12195]
* VPS4B (125690894): vacuolar protein sorting-associated protein 4B [K12196]
* VPS4A (125699257): vacuolar protein sorting-associated protein 4A [K12196]
* CHMP1A (125699249): charged multivesicular body protein 1a [K12197]
* CHMP1B (125699627): charged multivesicular body protein 1b [K12197]
* CHMP5 (125691357): charged multivesicular body protein 5 [K12198]
* VTA1 (125689353): vacuolar protein sorting-associated protein VTA1 homolog [K12199]
* PDCD6IP (125696428): programmed cell death 6-interacting protein isoform X1 [K12200]
* 125687540: LOW QUALITY PROTEIN: EH domain-containing protein 2-like [K12469]
* SH3KBP1 (125687240): SH3 domain-containing kinase-binding protein 1 isoform X1 [K12470]
* EPN2 (125700603): epsin-2 isoform X1 [K12471]
* EPN3 (125702372): epsin-3 isoform X1 [K12471]
* EPS15L1 (125684886): epidermal growth factor receptor substrate 15-like 1 isoform X1 [K12472]
* EPS15 (125693862): epidermal growth factor receptor substrate 15 isoform X1 [K12472]
* LDLRAP1 (125683962): low density lipoprotein receptor adapter protein 1 isoform X1 [K12474]
* 125690104: uncharacterized protein LOC125690104 isoform X1 [K12474]
* DAB2 (125686597): disabled homolog 2 isoform X1 [K12475]
* EHD3 (125689036): EH domain-containing protein 3 [K12476]
* EHD4 (125694975): EH domain-containing protein 4 [K12477]
* EEA1 (125691351): early endosome antigen 1 isoform X1 [K12478]
* VPS45 (125685677): vacuolar protein sorting-associated protein 45 [K12479]
* RABEP1 (125702797): rab GTPase-binding effector protein 1 isoform X1 [K12480]
* RBSN (125698744): rabenosyn-5 [K12481]
* RUFY1 (125700031): RUN and FYVE domain-containing protein 1 isoform X1 [K12482]
* RAB11FIP1 (125685170): rab11 family-interacting protein 1 isoform X1 [K12484]
* RAB11FIP5 (125692714): rab11 family-interacting protein 5 isoform X1 [K12484]
* RAB11FIP2 (125692903): rab11 family-interacting protein 2 [K12484]
* RAB11FIP3 (125700828): rab11 family-interacting protein 3 isoform X1 [K12485]
* RAB11FIP4 (125702071): rab11 family-interacting protein 4 isoform X1 [K12485]
* SMAP2 (125683936): stromal membrane-associated protein 2 [K12486]
* SMAP1 (125690152): stromal membrane-associated protein 1 isoform X1 [K12486]
* GIT2 (125701593): ARF GTPase-activating protein GIT2 isoform X1 [K12487]
* ASAP2 (125689569): arf-GAP with SH3 domain, ANK repeat and PH domain-containing protein 2 isoform X1 [K12488]
* ASAP1 (125690992): arf-GAP with SH3 domain, ANK repeat and PH domain-containing protein 1 isoform X1 [K12488]
* 125701089: arf-GAP with SH3 domain, ANK repeat and PH domain-containing protein 2-like isoform X1 [K12488]
* ASAP3 (125703915): arf-GAP with SH3 domain, ANK repeat and PH domain-containing protein 3 isoform X1 [K12488]
* ACAP2 (125697834): arf-GAP with coiled-coil, ANK repeat and PH domain-containing protein 2 isoform X1 [K12489]
* ACAP3 (125703463): arf-GAP with coiled-coil, ANK repeat and PH domain-containing protein 3 isoform X1 [K12489]
* ARAP3 (125700393): arf-GAP with Rho-GAP domain, ANK repeat and PH domain-containing protein 3 isoform X1 [K12490]
* AGAP3 (125696126): arf-GAP with GTPase, ANK repeat and PH domain-containing protein 3 isoform X1 [K12491]
* AGAP1 (125697251): arf-GAP with GTPase, ANK repeat and PH domain-containing protein 1 isoform X1 [K12491]
* ARFGAP1 (125701216): ADP-ribosylation factor GTPase-activating protein 1 isoform X1 [K12492]
* ARFGAP3 (125688035): ADP-ribosylation factor GTPase-activating protein 3 isoform X1 [K12493]
* ARFGAP2 (125695418): ADP-ribosylation factor GTPase-activating protein 2 isoform X1 [K12493]
* 125686714: PH and SEC7 domain-containing protein 3-like isoform X1 [K12494]
* PSD (125693942): PH and SEC7 domain-containing protein 1 isoform X1 [K12494]
* PSD2 (125700306): PH and SEC7 domain-containing protein 2 isoform X1 [K12494]
* IQSEC3 (125685128): IQ motif and SEC7 domain-containing protein 3 isoform X1 [K12495]
* IQSEC1 (125698851): IQ motif and SEC7 domain-containing protein 1 isoform X1 [K12495]
* AMPH (125696098): amphiphysin isoform X1 [K12562]
* BIN1 (125697076): myc box-dependent-interacting protein 1 isoform X1 [K12562]
* CAV2 (125694145): caveolin-2 [K12958]
* CAV3 (125698665): caveolin-3 [K12959]
* NEDD4L (125686943): E3 ubiquitin-protein ligase NEDD4-like isoform X1 [K13305; EC 2.3.2.26]
* 125694123: riboflavin-binding protein [K13649]
* 125695865: folate receptor gamma-like [K13649]
* 125696328: LOW QUALITY PROTEIN: folate receptor alpha-like [K13649]
* CHMP7 (125685277): charged multivesicular body protein 7 [K15053]
* ACTR2 (125689069): actin-related protein 2 [K17260]
* SNX2 (125686584): sorting nexin-2 [K17917]
* SNX1 (125698258): sorting nexin-1 [K17917]
* SNX3 (125689901): sorting nexin-3 [K17918]
* SNX12 (125699824): sorting nexin-12 [K17918]
* SNX4 (125696746): sorting nexin-4 isoform X1 [K17919]
* SNX5 (125690165): sorting nexin-5 [K17920]
* SNX6 (125694556): sorting nexin-6 isoform X1 [K17920]
* ARAP2 (125691746): arf-GAP with Rho-GAP domain, ANK repeat and PH domain-containing protein 2 isoform X1 [K18440]
* CYTH4 (125696075): cytohesin-4 [K18441]
* CYTH3 (125700504): cytohesin-3 isoform X1 [K18441]
* CYTH1 (125702259): cytohesin-1 isoform X1 [K18441]
* ARFGEF1 (125691270): brefeldin A-inhibited guanine nucleotide-exchange protein 1 [K18442]
* ARFGEF2 (125701124): brefeldin A-inhibited guanine nucleotide-exchange protein 2 [K18442]
* GBF1 (125693941): Golgi-specific brefeldin A-resistance guanine nucleotide exchange factor 1 isoform X1 [K18443]
* WASHC1 (125688345): WASH complex subunit 1 [K18461]
* 125693481: WASH complex subunit 2-like [K18462]
* WASHC3 (125700305): WASH complex subunit 3 isoform X1 [K18463]
* WASHC5 (125691206): WASH complex subunit 5 [K18464]
* WASHC4 (125687428): WASH complex subunit 4 [K18465]
* VPS26A (125693832): vacuolar protein sorting-associated protein 26A isoform X1 [K18466]
* VPS26B (125703582): vacuolar protein sorting-associated protein 26B [K18466]
* VPS29 (125701621): LOW QUALITY PROTEIN: vacuolar protein sorting-associated protein 29 [K18467]
* 125701780: vacuolar protein sorting-associated protein 29-like [K18467]
* VPS35 (125699253): vacuolar protein sorting-associated protein 35 [K18468]
* ACTR3B (125696183): actin-related protein 3B isoform X1 [K18584]
* ACTR3 (125697100): actin-related protein 3 [K18584]
* PRKCZ (125703271): protein kinase C zeta type isoform X1 [K18952; EC 2.7.11.13]
* SPART (125694810): spartin [K19366]
* SPG21 (125698080): maspardin [K19367]
* ZFYVE27 (125693913): protrudin [K19368]
* WIPF2 (125684435): WAS/WASL-interacting protein family member 2 isoform X1 [K19475]
* WIPF3 (125695796): WAS/WASL-interacting protein family member 3 isoform X1 [K19475]
* WIPF1 (125697089): WAS/WASL-interacting protein family member 1 [K19475]
* IST1 (125699038): vacuolar protein sorting-associated protein IST1 [K19476]
* SH3GLB2 (125702552): endophilin-B2 isoform X1 [K21269]
* CBLB (125702435): E3 ubiquitin-protein ligase CBL-B isoform X1 [K22517; EC 2.3.2.27]
* SMAD3 (125698353): mothers against decapentaplegic homolog 3 isoform X1 [K23605]
* WASL (125691013): neural Wiskott-Aldrich syndrome protein isoform X1 [K23612]
* CHMP4C (125690420): charged multivesicular body protein 4c [K24782]

This pathway is Endocytosis - Lagopus muta (rock ptarmigan).
KEGG pathway lmut04144
Class: Cellular Processes > Transport and catabolism
